# miR-194-5p (seed GUAACAG)

Organism: Mus musculus
Source: TargetScanHuman 8.0
Method: default predictions from seed matches in 3' UTRs; a lower score predicts stronger repression; sites lie in this species' sequence aligned to the human 3' UTR, and genes are matched by the human symbol

Members: mmu-miR-194-5p UGUAACAGCAACUCCAUGUGGA

Cumulative weighted context++ score -0.4 or lower (13):
- Paip2 (polyadenylate-binding protein-interacting protein 2)
- Epc2 (enhancer of polycomb homolog 2)
- Ca5b (carbonic anhydrase 5B)
- Ube2w (ubiquitin-conjugating enzyme E2W (putative))
- Stat1 (signal transducer and activator of transcription 1)
- Trim23 (tripartite motif-containing 23)
- Tefm (transcription elongation factor, mitochondrial)
- Mid1ip1 (Mid1 interacting protein 1 (gastrulation specific G12-like (zebrafish)))
- Rap2b (RAP2B, member of RAS oncogene family)
- Tmed5 (transmembrane p24 trafficking protein 5)
- Ergic2 (ERGIC and golgi 2)
- Nudc (nudC nuclear distribution protein)
- Slc10a7 (solute carrier family 10 (sodium/bile acid cotransporter family), member 7)

Score from -0.4 to -0.2 (84):
Acbd3 AL626787.1 Arf4 Arhgap21 Arid2 Atp6v1h Bckdha C12orf23 C18orf25 CLLU1 COLCA1 Csnk1d CTC-435M10.3 Ctdspl2 Dach1 Dcun1d5 Dusp9 Eif4ebp2 Eif4g2 Enox1 Exoc5 Fam107b FAM133A Fbxw7 Fkbp6
Fmr1 Foxa1 Gmfb Got2 Grhl3 Grid2 Gyg1 Hacd2 Hbegf Hnf1b Hnrnpa0 Hook3 Hs3st2 Kcmf1 KIAA1239 Klf7 Klhl11 Kmt5a Lpin2 Mia2 Mideas Mindy2 Neto1 Nr2f2 Nrp1
Pak2 Pfn2 Phyhipl Prrc2b Prss53 Ptpn12 Rab6b Rev3l Rfx6 RP11-407N17.3 Rsbn1l Sall1 Sephs1 Sgce Slc40a1 Slc7a5 Slk Sltm Snap91 Socs2 Sp3 Spcs2 Tead1 Tgif1 Tjap1
Tln2 Tmed2 Tor1b Tspan7 Ube2v2 Vapa Wdr37 Zbtb10 Zfand5

Score weaker than -0.2, or not scored (252):
Abhd14b, Abraxas1, Ache, Acvr2b, Adam12, Adam17, Adgrl2, Akt2, Amd1, Arhgap12, Arhgap24, Arhgap5, Arid4a, Asap1, Atad2b, Atxn1l, Bclaf1, Bicd2, Birc6, Brms1l, Btbd7, C15orf61, C16orf52, C1orf21, C3orf14,
C7orf60, Cadm1, Camk2g, Capzb, Cask, Ccdc85c, Ccr10, Cdh11, Cdh2, Cep170, Cep350, Cep57, Cert1, Chchd1, Chd1, Chd4, Chd6, Chd8, Chd9, Clasp1, Clcn5, Cnksr3, Crk, Cul4b, Daam1,
Depdc1b, Dgkh, Dhx15, Dmd, Dnmt3a, Donson, Dr1, Dsel, Dtna, Dusp10, E2f3, Efnb2, Eif4e3, Elf2, Enah, Erbb4, Eri1, Evx2, Eya4, Fam110b, Fam133b, Fbrs, Fkbp5, Fnbp1, Foxd3,
Foxf1, Fxr1, Fzd5, Gbx2, Gdf11, Gigyf1, Gipc1, Gjb1, Glis3, Grhl2, Hmg20a, Hmx3, Hspa4l, Id4, Ift122, Itga9, Itgb6, Itpkb, Jmjd1c, Kcnj11, Kcnj13, Kdm2b, Kdm5a, Kdm7a, KIAA0087,
Kmt2c, Krr1, Lhx1, Lhx6, Lif, Limk2, Lin28b, Lrrc4c, Lsamp, Luc7l3, Map2, Map3k3, Mcts1, Mef2c, Meis2, Mex3a, Mgat4a, Mia3, Mib1, Msi2, Myo5a, Myrf, Myzap, Naa50, Nacc2,
Ndufb9, Nectin4, Nfat5, Nkx6-1, Nrip1, Nrk, Nsd1, Nsun3, Nucks1, Nucleolin, Onecut2, Opcml, Osbpl8, Otp, Otud4, Pafah1b1, Pan3, Papolg, Pcbd1, Pdhb, Pgm2l1, Pgm3, Phf21a, Pip4k2b, Pitpnm2,
Pmepa1, Ppargc1a, Ppfibp1, Ppp2r2c, Ppp3r1, Prdm16, Prickle1, Prkar1a, Prkd3, Proser2, Psmc6, Psme3, Pspc1, Ptprd, Ptrh2, Qki, Rab11fip3, Rab3b, Rabac1, Rad51d, RAD51L3-RFFL, Ralgapb, Ralgps1, Rap1b, Rbbp4,
Rffl, Rfx3, Rheb, Rnf11, RP1-170O19.20, Rsbn1, Rsf1, Runx3, Sack1f, Samd4, Satb1, Sdad1, Sdc4, Sema6a, Set, Setd5, Sgpp2, Sik2, Slc12a6, Slc30a1, Slc30a10, Slc30a8, Slc44a1, Slc72a1, Smc3,
Smurf1, Smurf2, Snx1, Snx29, Sobp, Sox11, Sox17, Sox6, Sri, Srm, Srrd, Stat5b, Stx16, Sufu, Sumo2, Sv2c, Sytl3, Syvn1, Taf4, Taok1, Tbc1d30, Tbpl1, Tcf7l2, Tfrc, Thsd4,
Tmed10, Tmed9, Tnpo1, Trib2, Trip12, Trp53inp2, Trps1, Tsc22d2, Ttc7b, Ttll7, Txndc5, Uba2, Ube2d3, Ubn2, Ubr5, USP6, Vps13b, Wapl, Zbtb20, Zbtb7a, Zc3h12d, Zeb1, Zfhx4, Zfp516, Zfyve9,
Zic1, ZNF395
